Spermidine biosynthesis in Achromobacter pulmonis

Class: Amine and polyamine biosynthesis. Proteins placed by automatic annotation (unreviewed entries).

Sub-pathway: spermidine from putrescine
Step 1 of 1: spermidine synthase (EC 2.5.1.16). Genes: speE (C1I89_08745, A0A2N8KLJ2), speE_3 (LMG26788_04993, A0A6S7ELV9)
  S-adenosyl 3-(methylsulfanyl)propylamine + putrescine = S-methyl-5'-thioadenosine + spermidine + H(+) [RHEA:12721]
